L-tryptophan biosynthesis in Salinigranum rubrum

Class: Amino-acid biosynthesis. Proteins placed by automatic annotation (unreviewed entries).

Sub-pathway: L-tryptophan from chorismate
Step 1 of 5: anthranilate synthase (EC 4.1.3.27). Genes: trpE (C2R22_13945, A0A2I8VL03)
  chorismate + L-glutamine = anthranilate + pyruvate + L-glutamate + H(+) [RHEA:21732]
Step 2 of 5: anthranilate phosphoribosyltransferase (EC 2.4.2.18). Genes: trpD (C2R22_13935, A0A2I8VL35)
  N-(5-phospho-beta-D-ribosyl)anthranilate + diphosphate = 5-phospho-alpha-D-ribose 1-diphosphate + anthranilate [RHEA:11768]
Step 3 of 5: phosphoribosylanthranilate isomerase (EC 5.3.1.24). Genes: trpF (C2R22_13940, A0A2I8VL36)
  N-(5-phospho-beta-D-ribosyl)anthranilate = 1-(2-carboxyphenylamino)-1-deoxy-D-ribulose 5-phosphate [RHEA:21540]
Step 4 of 5: indole-3-glycerol-phosphate synthase (EC 4.1.1.48). Genes: trpC (C2R22_04720, A0A2I8VGL5)
  1-(2-carboxyphenylamino)-1-deoxy-D-ribulose 5-phosphate + H(+) = (1S,2R)-1-C-(indol-3-yl)glycerol 3-phosphate + CO2 + H2O [RHEA:23476]
Step 5 of 5: tryptophan synthase (EC 4.2.1.20). Genes: trpA (C2R22_04730, A0A2I8VGK6), trpB (C2R22_10370, A0A2I8VJD1)
  (1S,2R)-1-C-(indol-3-yl)glycerol 3-phosphate + L-serine = D-glyceraldehyde 3-phosphate + L-tryptophan + H2O [RHEA:10532]

Not placed at a step:
Member: isochorismate synthase (EC 5.4.4.2). Genes: C2R22_09000 (A0A2I8VIM1)
  chorismate = isochorismate [RHEA:18985]
